Phenylalanine metabolism - Cystobacter fuscus
KEGG pathway cfus00360
Organism: Cystobacter fuscus (Prokaryotes > Bacteria > Myxococcota > Cystobacter)
The steps and any description are KEGG's general ones. This genome's genes are matched to them by orthology.
Class: Metabolism > Amino acid metabolism

[Reactions]
trans-Cinnamate => cis-3-(3-Carboxyethenyl)-3,5-cyclohexadiene-1,2-diol. trans-Cinnamate + Oxygen + NADH + H+ <=> cis-3-(3-Carboxyethenyl)-3,5-cyclohexadiene-1,2-diol + NAD+ (R06783, EC 1.14.12.19). Catalysed by 3-phenylpropionate/trans-cinnamate dioxygenase ferredoxin reductase component: CYFUS_003345, CYFUS_005373; 3-phenylpropionate/trans-cinnamate dioxygenase subunit alpha: CYFUS_004269; 3-phenylpropionate/trans-cinnamate dioxygenase ferredoxin component: CYFUS_003303.
trans-3-Hydroxycinnamate => trans-2,3-Dihydroxycinnamate. trans-3-Hydroxycinnamate + Oxygen + NADH + H+ <=> trans-2,3-Dihydroxycinnamate + H2O + NAD+ (R06787, EC 1.14.13.127). Catalysed by 3-(3-hydroxy-phenyl)propionate hydroxylase: CYFUS_001063, CYFUS_006792.
(3S)-3-Hydroxyadipyl-CoA => 3-Oxoadipyl-CoA. (3S)-3-Hydroxyadipyl-CoA + NAD+ <=> 3-Oxoadipyl-CoA + NADH + H+ (R06941, EC 1.1.1.157). Catalysed by 3-hydroxybutyryl-CoA dehydrogenase: CYFUS_005048.
3-(3-Hydroxyphenyl)propanoic acid => 3-(2,3-Dihydroxyphenyl)propanoate. 3-(3-Hydroxyphenyl)propanoic acid + Oxygen + NADH + H+ <=> 3-(2,3-Dihydroxyphenyl)propanoate + H2O + NAD+ (R06786, EC 1.14.13.127). Catalysed by 3-(3-hydroxy-phenyl)propionate hydroxylase: CYFUS_001063, CYFUS_006792.
Phenylpropanoate => cis-3-(Carboxy-ethyl)-3,5-cyclo-hexadiene-1,2-diol. Phenylpropanoate + Oxygen + NADH + H+ <=> cis-3-(Carboxy-ethyl)-3,5-cyclo-hexadiene-1,2-diol + NAD+ (R06782, EC 1.14.12.19). Catalysed by 3-phenylpropionate/trans-cinnamate dioxygenase ferredoxin reductase component: CYFUS_003345, CYFUS_005373; 3-phenylpropionate/trans-cinnamate dioxygenase subunit alpha: CYFUS_004269; 3-phenylpropionate/trans-cinnamate dioxygenase ferredoxin component: CYFUS_003303.
Phenylpyruvate <=> L-Phenylalanine. L-Phenylalanine + 2-Oxoglutarate <=> Phenylpyruvate + L-Glutamate (R00694, EC 2.6.1.1, 2.6.1.9). Catalysed by aspartate aminotransferase: CYFUS_000821, CYFUS_005582; histidinol-phosphate aminotransferase: CYFUS_003744, CYFUS_006224.
Phenylpyruvate => 2-Hydroxyphenylacetate. Phenylpyruvate + Oxygen <=> 2-Hydroxyphenylacetate + CO2 (R01372, EC 1.13.11.27). Catalysed by 4-hydroxyphenylpyruvate dioxygenase: CYFUS_008752.
2-Phenylacetamide => Phenylacetic acid. 2-Phenylacetamide + H2O <=> Phenylacetic acid + Ammonia (R02540, EC 3.5.1.4). Catalysed by amidase: CYFUS_003197, CYFUS_003650, CYFUS_003846.
L-Phenylalanine => Phenethylamine. L-Phenylalanine <=> Phenethylamine + CO2 (R00699, EC 4.1.1.28). Catalysed by aromatic-L-amino-acid/L-tryptophan decarboxylase: CYFUS_008685, CYFUS_008887.
Phenethylamine <=> Phenylacetaldehyde. Phenethylamine + Oxygen + H2O <=> Phenylacetaldehyde + Ammonia + Hydrogen peroxide (R02613, EC 1.4.3.21, 1.4.3.4). Catalysed by monoamine oxidase: CYFUS_003186; primary-amine oxidase: CYFUS_001282.
L-Phenylalanine => L-Tyrosine. Tetrahydrobiopterin + L-Phenylalanine + Oxygen <=> Dihydrobiopterin + L-Tyrosine + H2O (R01795, EC 1.14.16.1). Catalysed by phenylalanine-4-hydroxylase: CYFUS_000327.
